Pathway: RNA polymerase - Allocoprobacillus halotolerans
KEGG pathway ahq03020
Organism: Allocoprobacillus halotolerans (Prokaryotes > Bacteria > other Bacillota > Allocoprobacillus)
Genes are placed on KEGG's reference pathway by orthology. The organism may not use every step.
Class: Genetic Information Processing > Transcription

Genes
- rpoB (NMU03_09350): DNA-directed RNA polymerase subunit beta [K03043; EC 2.7.7.6]
- NMU03_09580: DNA-directed RNA polymerase subunit alpha [K03040; EC 2.7.7.6]
- rpoE (NMU03_02560): DNA-directed RNA polymerase subunit delta [K03048]
